MapMan bin: RNA biosynthesis > RNA polymerase II-dependent transcription > transcription elongation > PAF1C transcription initiation and elongation complex
Species: Petunia axillaris
Database: MapMan bin assignment (PLAZA 5.0)
Identifier: 15.3.5.1
Parent bin: RNA biosynthesis > RNA polymerase II-dependent transcription > transcription elongation
Child terms with annotated genes: RNA biosynthesis > RNA polymerase II-dependent transcription > transcription elongation > PAF1C transcription initiation and elongation complex > component ELF7/PAF1 (1); RNA biosynthesis > RNA polymerase II-dependent transcription > transcription elongation > PAF1C transcription initiation and elongation complex > component VIP4/LEO1 (3); RNA biosynthesis > RNA polymerase II-dependent transcription > transcription elongation > PAF1C transcription initiation and elongation complex > component VIP5/RTF1 (1); RNA biosynthesis > RNA polymerase II-dependent transcription > transcription elongation > PAF1C transcription initiation and elongation complex > component VIP6/CTR9 (2); RNA biosynthesis > RNA polymerase II-dependent transcription > transcription elongation > PAF1C transcription initiation and elongation complex > component CDC73/PHP (1); RNA biosynthesis > RNA polymerase II-dependent transcription > transcription elongation > PAF1C transcription initiation and elongation complex > component VIP3/SKI8 (1)

RNA biosynthesis > RNA polymerase II-dependent transcription > transcription elongation > PAF1C transcription initiation and elongation complex > component ELF7/PAF1 (1):
Peaxi162Scf00038g01028

RNA biosynthesis > RNA polymerase II-dependent transcription > transcription elongation > PAF1C transcription initiation and elongation complex > component VIP4/LEO1 (3):
Peaxi162Scf00201g00230, Peaxi162Scf00201g00231, Peaxi162Scf00201g10021

RNA biosynthesis > RNA polymerase II-dependent transcription > transcription elongation > PAF1C transcription initiation and elongation complex > component VIP5/RTF1 (1):
Peaxi162Scf00379g00092

RNA biosynthesis > RNA polymerase II-dependent transcription > transcription elongation > PAF1C transcription initiation and elongation complex > component VIP6/CTR9 (2):
Peaxi162Scf00127g00018, Peaxi162Scf00127g00019

RNA biosynthesis > RNA polymerase II-dependent transcription > transcription elongation > PAF1C transcription initiation and elongation complex > component CDC73/PHP (1):
Peaxi162Scf00131g00127

RNA biosynthesis > RNA polymerase II-dependent transcription > transcription elongation > PAF1C transcription initiation and elongation complex > component VIP3/SKI8 (1):
Peaxi162Scf00498g00525
